Transport, Outer Membrane Porin in Vibrio nigripulchritudo SFn1
Subsystem of EMBL GEMs Vibrio nigripulchritudo SFn1, a genome-scale metabolic model of Vibrio nigripulchritudo SFn1. It holds 182 reactions and 8 genes.
The model file names no subsystems; reactions are grouped by the subsystem or pathway that their identifiers have in BiGG, VMH, KEGG or MetaCyc, so a group may be only a fragment of its pathway.

- (S)-Propane-1,2-diol [extracellular space] <=> (S)-Propane-1,2-diol [periplasm]. (S)-Propane-1,2-diol transport via diffusion (extracellular to periplasm), encoded by WP_004399595.1 or WP_004401945.1 or WP_038199762.1.
- 2',3'-Cyclic AMP [extracellular space] <=> 2',3'-Cyclic AMP [periplasm]. 23cAMP transport via diffusion (extracellular to periplasm), encoded by WP_004399595.1 or WP_004401945.1 or WP_038199762.1.
- 2',3'-Cyclic CMP [extracellular space] <=> 2',3'-Cyclic CMP [periplasm]. 23cCMP transport via diffusion (extracellular to periplasm), encoded by WP_004399595.1 or WP_004401945.1 or WP_038199762.1.
- 2',3'-Cyclic GMP [extracellular space] <=> 2',3'-Cyclic GMP [periplasm]. 23cGMP transport via diffusion (extracellular to periplasm), encoded by WP_004399595.1 or WP_004401945.1 or WP_038199762.1.
- 2',3'-Cyclic UMP [extracellular space] <=> 2',3'-Cyclic UMP [periplasm]. 23cUMP transport via diffusion (extracellular to periplasm), encoded by WP_004399595.1 or WP_004401945.1 or WP_038199762.1.
- 3,4-Dihydroxyphenylacetaldehyde [extracellular space] <=> 3,4-Dihydroxyphenylacetaldehyde [periplasm]. Dihydroxyphenylacetaldehyde transport via diffusion (extracellular to periplasm), encoded by WP_004399595.1 or WP_004401945.1 or WP_038199762.1.
- 3'-AMP [extracellular space] <=> 3'-AMP [periplasm]. 3AMP transport via diffusion (extracellular to periplasm), encoded by WP_004399595.1 or WP_004401945.1 or WP_038199762.1.
- 3'-cmp [extracellular space] <=> 3'-cmp [periplasm]. 3CMP transport via diffusion (extracellular to periplasm), encoded by WP_004399595.1 or WP_004401945.1 or WP_038199762.1.
- 3'-GMP [extracellular space] <=> 3'-GMP [periplasm]. 3GMP transport via diffusion (extracellular to periplasm), encoded by WP_004399595.1 or WP_004401945.1 or WP_038199762.1.
- L-alanine-D-glutamate-meso-2,6-diaminoheptanedioate [extracellular space] <=> L-alanine-D-glutamate-meso-2,6-diaminoheptanedioate [periplasm]. LalaDgluMdap (tripeptide) transport via diffusion (extracellular to periplasm), encoded by WP_004399595.1 or WP_004401945.1 or WP_038199762.1.
- 3'-UMP [extracellular space] <=> 3'-UMP [periplasm]. 3UMP transport via diffusion (extracellular to periplasm), encoded by WP_004399595.1 or WP_004401945.1 or WP_038199762.1.
- L-alanine-D-glutamate-meso-2,6-diaminoheptanedioate-D-alanine [extracellular space] <=> L-alanine-D-glutamate-meso-2,6-diaminoheptanedioate-D-alanine [periplasm]. LalaDgluMdapDala (pentapeptide) transport via diffusion (extracellular to periplasm), encoded by WP_004399595.1 or WP_004401945.1 or WP_038199762.1.
- 5-Dehydro-D-gluconate [extracellular space] <=> 5-Dehydro-D-gluconate [periplasm]. 5-Dehydro-D-gluconate transport via diffusion (extracellular to periplasm), encoded by WP_004399595.1 or WP_004401945.1 or WP_038199762.1.
- 4-Aminobutanoate [extracellular space] <=> 4-Aminobutanoate [periplasm]. 4-aminobutyrate transport via diffusion (extracellular to periplasm), encoded by WP_004399595.1 or WP_004401945.1 or WP_038199762.1.
- Acetaldehyde [extracellular space] <=> Acetaldehyde [periplasm]. Acetaldehyde transport via diffusion (extracellular to periplasm), encoded by WP_004399595.1 or WP_004401945.1 or WP_038199762.1.
- N-Acetyl-D-glucosamine [extracellular space] <=> N-Acetyl-D-glucosamine [periplasm]. N-Acetyl-D-glucosamine transport via diffusion (extracellular to periplasm), encoded by WP_004399595.1 or WP_004401945.1 or WP_038199762.1.
- O-Acetyl-L-serine [extracellular space] <=> O-Acetyl-L-serine [periplasm]. O-Acetyl-L-serine transport via diffusion (extracellular to periplasm), encoded by WP_004399595.1 or WP_004401945.1 or WP_038199762.1.
- Acetate [extracellular space] <=> Acetate [periplasm]. Acetate transport via diffusion (extracellular to periplasm), encoded by WP_004399595.1 or WP_004401945.1 or WP_004409274.1 or QMG91_RS10995 or WP_038199762.1.
- Adenine [extracellular space] <=> Adenine [periplasm]. Adenine transport via diffusion (extracellular to periplasm), encoded by WP_004399595.1 or WP_004401945.1 or WP_038199762.1.
- Agmatine [extracellular space] <=> Agmatine [periplasm]. Agmatine transport via diffusion (extracellular to periplasm), encoded by WP_004399595.1 or WP_004401945.1 or WP_038199762.1.
- D-Alanyl-D-alanine [extracellular space] <=> D-Alanyl-D-alanine [periplasm]. D-alanyl-D-alanine (DalaDala) transport via diffusion (extracellular to periplasm), encoded by WP_004399595.1 or WP_004401945.1 or WP_038199762.1.
- L-Alanine [extracellular space] <=> L-Alanine [periplasm]. L-alanine transport via diffusion (extracellular to periplasm), encoded by WP_004399595.1 or WP_004401945.1 or WP_038199762.1.
- N-Acetyl-D-glucosamine(anhydrous)N-Acetylmuramic acid [extracellular space] <=> N-Acetyl-D-glucosamine(anhydrous)N-Acetylmuramic acid [periplasm]. GlcNAc-anhMurNAc transport via diffusion (extracellular to periplasm), encoded by WP_004399595.1 or WP_004401945.1 or WP_038199762.1.
- L-Arabinose [extracellular space] <=> L-Arabinose [periplasm]. L-arabinose transport via diffusion (extracellular to periplasm), encoded by WP_004399595.1 or WP_004401945.1 or WP_038199762.1.
- Arbutin [extracellular space] => Arbutin [periplasm]. Arbutin transport via diffusion (extracellular to periplasm), encoded by WP_004399595.1 or WP_004401945.1 or WP_038199762.1.
- L-Arginine [extracellular space] <=> L-Arginine [periplasm]. L-arginine transport via diffusion (extracellular to periplasm), encoded by WP_004399595.1 or WP_004401945.1 or WP_038199762.1.
- L-Asparagine [extracellular space] <=> L-Asparagine [periplasm]. L-asparagine transport via diffusion (extracellular to periplasm), encoded by WP_004399595.1 or WP_004401945.1 or WP_038199762.1.
- Arsenite [extracellular space] <=> Arsenite [periplasm]. Arsenite transport via diffusion (extracellular to periplasm), encoded by WP_004399595.1 or WP_004401945.1 or WP_038199762.1.
- L-Aspartate [extracellular space] <=> L-Aspartate [periplasm]. L-aspartate transport via diffusion (extracellular to periplasm), encoded by WP_004399595.1 or WP_004401945.1 or WP_038199762.1.
- Butanesulfonate [extracellular space] <=> Butanesulfonate [periplasm]. Butanesulfonate transport via diffusion (extracellular to periplasm), encoded by WP_004399595.1 or WP_004401945.1 or WP_004409274.1 or QMG91_RS10995 or WP_038199762.1.
- Butyrate (n-C4:0) [extracellular space] <=> Butyrate (n-C4:0) [periplasm]. Butyrate transport via diffusion (extracellular to periplasm), encoded by WP_004399595.1 or WP_004401945.1 or WP_004409274.1 or QMG91_RS10995 or WP_038199762.1.
- Calcium [extracellular space] <=> Calcium [periplasm]. Calcium (Ca+2) transport via diffusion (extracellular to periplasm) (EC 3.6.3.8), encoded by WP_004399595.1 or WP_004401945.1 or WP_004409274.1 or QMG91_RS10995 or WP_038199762.1.
- Cadmium [extracellular space] <=> Cadmium [periplasm]. Cadmium (Cd+2) transport via diffusion (extracellular to periplasm), encoded by WP_004399595.1 or WP_004401945.1 or WP_004409274.1 or QMG91_RS10995 or WP_038199762.1.
- Cys-Gly [extracellular space] <=> Cys-Gly [periplasm]. L-Cysteinylglycine transport via diffusion (extracellular to periplasm), encoded by WP_004399595.1 or WP_004401945.1 or WP_038199762.1.
- Choline [extracellular space] <=> Choline [periplasm]. Choline transport via diffusion (extracellular to periplasm), encoded by WP_004399595.1 or WP_004401945.1 or WP_038199762.1.
- N,N'-diacetylchitobiose [extracellular space] <=> N,N'-diacetylchitobiose [periplasm]. Chitobiose transport via diffusion (extracellular to periplasm), encoded by WP_004399595.1 or WP_004401945.1 or WP_038199762.1.
- Chloride [extracellular space] <=> Chloride [periplasm]. Chloride (Cl-1) transport via diffusion (extracellular to periplasm), encoded by WP_004399595.1 or WP_004401945.1 or WP_004409274.1 or QMG91_RS10995 or WP_038199762.1.
- Chloramphenicol [extracellular space] <=> Chloramphenicol [periplasm]. Chloramphenicol transport via diffusion (extracellular to periplasm), encoded by WP_004399595.1 or WP_004401945.1 or WP_038199762.1.
- CO2 [extracellular space] <=> CO2 [periplasm]. CO2 transport via diffusion (extracellular to periplasm), encoded by WP_004399595.1 or WP_004401945.1 or WP_004409274.1 or QMG91_RS10995 or WP_038199762.1.
- Co2+ [extracellular space] <=> Co2+ [periplasm]. Cobalt (Co+2) transport via diffusion (extracellular to periplasm), encoded by WP_004399595.1 or WP_004401945.1 or WP_004409274.1 or QMG91_RS10995 or WP_038199762.1.
- Cytosine [extracellular space] <=> Cytosine [periplasm]. Cytosine transport via diffusion (extracellular to periplasm), encoded by WP_004399595.1 or WP_004401945.1 or WP_038199762.1.
- Cu2+ [extracellular space] <=> Cu2+ [periplasm]. Copper (Cu+2) transport via diffusion (extracellular to periplasm), encoded by WP_004399595.1 or WP_004401945.1 or WP_004409274.1 or QMG91_RS10995 or WP_038199762.1.
- Cu+ [extracellular space] <=> Cu+ [periplasm]. Copper (Cu+1) transport via diffusion (extracellular to periplasm), encoded by WP_004399595.1 or WP_004401945.1 or WP_004409274.1 or QMG91_RS10995 or WP_038199762.1.
- Hydrogen cyanide [extracellular space] <=> Hydrogen cyanide [periplasm]. Cyanide transport via diffusion (extracellular to periplasm), encoded by WP_004399595.1 or WP_004401945.1 or WP_038199762.1.
- L-Cysteine [extracellular space] <=> L-Cysteine [periplasm]. L-cysteine transport via diffusion (extracellular to periplasm), encoded by WP_004399595.1 or WP_004401945.1 or WP_038199762.1.
- Cytidine [extracellular space] <=> Cytidine [periplasm]. Cytidine transport via diffusion (extracellular to periplasm), encoded by WP_004399595.1 or WP_004401945.1 or WP_038199762.1.
- D-Alanine [extracellular space] <=> D-Alanine [periplasm]. D-Alanine transport via diffusion (extracellular to periplasm), encoded by WP_004399595.1 or WP_004401945.1 or WP_038199762.1.
- D Arabinose [extracellular space] <=> D Arabinose [periplasm]. D-arabinose transport via diffusion (extracellular to periplasm), encoded by WP_004399595.1 or WP_004401945.1 or WP_022550574.1 or WP_038199762.1.
- Decanoate (n-C10:0) [extracellular space] <=> Decanoate (n-C10:0) [periplasm]. Decanoate transport via diffusion (extracellular to periplasm), encoded by WP_004399595.1 or WP_004401945.1 or WP_038199762.1.
- D-Lactate [extracellular space] <=> D-Lactate [periplasm]. D-lactate transport via diffusion (extracellular to periplasm), encoded by WP_004399595.1 or WP_004401945.1 or WP_038199762.1.
- Dimethyl sulfoxide [extracellular space] <=> Dimethyl sulfoxide [periplasm]. Dimethyl sulfoxide transport via diffusion (extracellular to periplasm), encoded by WP_004399595.1 or WP_004401945.1 or WP_038199762.1.
- Dimethyl sulfide [extracellular space] <=> Dimethyl sulfide [periplasm]. Dimethyl sulfide transport via diffusion (extracellular to periplasm), encoded by WP_004399595.1 or WP_004401945.1 or WP_038199762.1.
- Dopamine [extracellular space] <=> Dopamine [periplasm]. Dopamine transport via diffusion (extracellular to periplasm), encoded by WP_004399595.1 or WP_004401945.1 or WP_038199762.1.
- Doxorubicin [extracellular space] <=> Doxorubicin [periplasm]. Doxorubicin transport via diffusion (extracellular to periplasm), encoded by WP_004399595.1 or WP_004401945.1 or WP_038199762.1.
- DTMP [extracellular space] <=> DTMP [periplasm]. DTMP transport via diffusion (extracellular to periplasm), encoded by WP_004399595.1 or WP_004401945.1 or WP_038199762.1.
- Ethanol [extracellular space] <=> Ethanol [periplasm]. Ethanol transport via diffusion (extracellular to periplasm), encoded by WP_004399595.1 or WP_004401945.1 or WP_004409274.1 or QMG91_RS10995 or WP_038199762.1.
- Formaldehyde [extracellular space] <=> Formaldehyde [periplasm]. Formaldehyde transport via diffusion (extracellular to periplasm), encoded by WP_004399595.1 or WP_004401945.1 or WP_038199762.1.
- Fe2+ [extracellular space] <=> Fe2+ [periplasm]. Iron (II) transport via diffusion (extracellular to periplasm), encoded by WP_004399595.1 or WP_004401945.1 or WP_004409274.1 or QMG91_RS10995 or WP_038199762.1.
- Fe3+ [extracellular space] <=> Fe3+ [periplasm]. Iron (III) transport via diffusion (extracellular to periplasm), encoded by WP_004399595.1 or WP_004401945.1 or WP_004409274.1 or QMG91_RS10995 or WP_038199762.1.
- Ferrioxamine-B [extracellular space] <=> Ferrioxamine-B [periplasm]. Ferrioxamine B transport via diffusion extracellular to periplasm, no gene assigned.
- Formamide [extracellular space] <=> Formamide [periplasm]. Formamide transport via diffusion extracellular to periplasm, encoded by WP_004401945.1 or WP_038199762.1.
- Formate [extracellular space] <=> Formate [periplasm]. Formate transport via diffusion (extracellular to periplasm), encoded by WP_004399595.1 or WP_004401945.1 or WP_004409274.1 or QMG91_RS10995 or WP_038199762.1.
- D-Fructose [extracellular space] <=> D-Fructose [periplasm]. D-fructose transport via diffusion (extracellular to periplasm), encoded by WP_004399595.1 or WP_004401945.1 or WP_038199762.1.
- Fumarate [extracellular space] <=> Fumarate [periplasm]. Fumarate transport via diffusion (extracellular to periplasm), encoded by WP_004399595.1 or WP_004401945.1 or WP_038199762.1.
- Fusidic acid [extracellular space] <=> Fusidic acid [periplasm]. Fusidic acid transport via diffusion (extracellular to periplasm), encoded by WP_004399595.1 or WP_004401945.1 or WP_038199762.1.
- Sn-Glycero-3-phosphocholine [extracellular space] <=> Sn-Glycero-3-phosphocholine [periplasm]. Glycero-3-phosphocholine transport via diffusion (extracellular to periplasm), encoded by WP_004399595.1 or WP_004401945.1 or WP_038199762.1.
- Sn-Glycero-3-phosphoethanolamine [extracellular space] <=> Sn-Glycero-3-phosphoethanolamine [periplasm]. Glycero-3-phosphoethanolamine transport via diffusion (extracellular to periplasm), encoded by WP_004399595.1 or WP_004401945.1 or WP_038199762.1.
- Glycerophosphoglycerol [extracellular space] <=> Glycerophosphoglycerol [periplasm]. Glycerophoglycerol transport via diffusion (extracellular to periplasm), encoded by WP_004399595.1 or WP_004401945.1 or WP_038199762.1.
- Sn-Glycero-3-phospho-1-inositol [extracellular space] <=> Sn-Glycero-3-phospho-1-inositol [periplasm]. Glycero-3-phospho-1-inositol transport via diffusion (extracellular to periplasm), encoded by WP_004399595.1 or WP_004401945.1 or WP_038199762.1.
- Glycerophosphoserine [extracellular space] <=> Glycerophosphoserine [periplasm]. Glycerophosphserine transport via diffusion (extracellular to periplasm), encoded by WP_004399595.1 or WP_004401945.1 or WP_038199762.1.
- Alpha-D-Galactose 1-phosphate [extracellular space] <=> Alpha-D-Galactose 1-phosphate [periplasm]. D-galactose 1-phosphate transport via diffusion (extracellular to periplasm), encoded by WP_004399595.1 or WP_004401945.1 or WP_038199762.1.
- Beta D-Galactose [extracellular space] <=> Beta D-Galactose [periplasm]. Beta D-galactose transport via diffusion (extracellular to periplasm), encoded by WP_004399595.1 or WP_004401945.1 or WP_038199762.1.
- L-Galactonate [extracellular space] <=> L-Galactonate [periplasm]. L-galactonate transport via diffusion (extracellular to periplasm), encoded by WP_004399595.1 or WP_004401945.1 or WP_038199762.1.
- D-Galactonate [extracellular space] <=> D-Galactonate [periplasm]. D-galactonate transport via diffusion (extracellular to periplasm), encoded by WP_004399595.1 or WP_004401945.1 or WP_038199762.1.
- D-Galactarate [extracellular space] <=> D-Galactarate [periplasm]. D-galactarte transport via diffusion (extracellular to periplasm), encoded by WP_004399595.1 or WP_004401945.1 or WP_038199762.1.
- D-Galactose [extracellular space] <=> D-Galactose [periplasm]. D-galactose transport via diffusion (extracellular to periplasm), encoded by WP_004399595.1 or WP_004401945.1 or WP_038199762.1.
- Galactitol [extracellular space] <=> Galactitol [periplasm]. Galactitol transport via diffusion (extracellular to periplasm), encoded by WP_004399595.1 or WP_004401945.1 or WP_038199762.1.
- D-Galacturonate [extracellular space] <=> D-Galacturonate [periplasm]. D-galacturonate transport via diffusion (extracellular to periplasm), encoded by WP_004399595.1 or WP_004401945.1 or WP_004409274.1 or QMG91_RS10995 or WP_038199762.1.
- D-Gluconate [extracellular space] <=> D-Gluconate [periplasm]. D-gluconate transport via diffusion (extracellular to periplasm), encoded by WP_004399595.1 or WP_004401945.1 or WP_038199762.1.
- D-Glucarate [extracellular space] <=> D-Glucarate [periplasm]. D-glucarate transport via diffusion (extracellular to periplasm), encoded by WP_004399595.1 or WP_004401945.1 or WP_038199762.1.
- D-Glucose [extracellular space] <=> D-Glucose [periplasm]. Glucose transport via diffusion (extracellular to periplasm), encoded by WP_004399595.1 or WP_004401945.1 or WP_038199762.1.
- D-Glucuronate [extracellular space] <=> D-Glucuronate [periplasm]. D-glucuronat transport via diffusion (extracellular to periplasm), encoded by WP_004399595.1 or WP_004401945.1 or WP_004409274.1 or QMG91_RS10995 or WP_038199762.1.
- L-Glutamine [extracellular space] <=> L-Glutamine [periplasm]. L-glutamine transport via diffusion (extracellular to periplasm), encoded by WP_004399595.1 or WP_004401945.1 or WP_038199762.1.
- L-Glutamate [extracellular space] <=> L-Glutamate [periplasm]. L-glutamate transport via diffusion (extracellular to periplasm), encoded by WP_004399595.1 or WP_004401945.1 or WP_038199762.1.
- Glycine betaine [extracellular space] <=> Glycine betaine [periplasm]. Glycine betaine transport via diffusion (extracellular to periplasm), encoded by WP_004399595.1 or WP_004401945.1 or WP_038199762.1.
- Glycerol 2-phosphate [extracellular space] <=> Glycerol 2-phosphate [periplasm]. Glycerol-2-phosphate transport via diffusion (extracellular to periplasm), encoded by WP_004399595.1 or WP_004401945.1 or WP_038199762.1.
- Glycerol 3-phosphate [extracellular space] <=> Glycerol 3-phosphate [periplasm]. Glycerol-3-phosphate transport via diffusion (extracellular to periplasm), encoded by WP_004399595.1 or WP_004401945.1 or WP_038199762.1.
- Glycolate [extracellular space] <=> Glycolate [periplasm]. Glycolate transport via diffusion (extracellular to periplasm), encoded by WP_004399595.1 or WP_004401945.1 or WP_038199762.1.
- Glycerol [extracellular space] <=> Glycerol [periplasm]. Glycerol transport via diffusion (extracellular to periplasm), encoded by WP_004399595.1 or WP_004401945.1 or WP_004409274.1 or QMG91_RS10995 or WP_038199762.1.
- Glycine [extracellular space] <=> Glycine [periplasm]. Glycine transport via diffusion (extracellular to periplasm), encoded by WP_004399595.1 or WP_004401945.1 or WP_038199762.1.
- Guanosine [extracellular space] <=> Guanosine [periplasm]. Guanosine transport via diffusion (extracellular to periplasm), encoded by WP_004399595.1 or WP_004401945.1 or WP_038199762.1.
- Reduced glutathione [extracellular space] <=> Reduced glutathione [periplasm]. Glutathione transport via diffusion (extracellular to periplasm), encoded by WP_004399595.1 or WP_004401945.1 or WP_038199762.1.
- Hydrogen peroxide [extracellular space] <=> Hydrogen peroxide [periplasm]. Hydrogen peroxide transport via diffusion (external), encoded by WP_004399595.1 or WP_004401945.1 or WP_038199762.1.
- H2O [extracellular space] <=> H2O [periplasm]. H2O transport via diffusion (extracellular to periplasm), encoded by WP_004399595.1 or WP_004401945.1 or QMG91_RS23610 or WP_004409274.1 or QMG91_RS10995 or WP_038199762.1 (can also be spontaneous).
- Hydrogen sulfide [extracellular space] <=> Hydrogen sulfide [periplasm]. H2s transport via diffusion (extracellular to periplasm), encoded by WP_004399595.1 or WP_004401945.1 or WP_038199762.1.
- H2 [extracellular space] <=> H2 [periplasm]. Hydrogen transport via diffusion (extracellular to periplasm), encoded by WP_004399595.1 or WP_004401945.1 or WP_004409274.1 or QMG91_RS10995 or WP_038199762.1.
- 3-hydroxycinnamic acid [extracellular space] <=> 3-hydroxycinnamic acid [periplasm]. 3-hydroxycinnamic acid transport via diffusion (extracellular to periplasm), encoded by WP_004399595.1 or WP_004401945.1 or WP_038199762.1.
- Hg2+ [extracellular space] <=> Hg2+ [periplasm]. Mercury (Hg+2) transport via diffusion (extracellular to periplasm), encoded by WP_004399595.1 or WP_004401945.1 or WP_038199762.1.
- L-Histidine [extracellular space] <=> L-Histidine [periplasm]. L-histidine transport via diffusion (extracellular to periplasm), encoded by WP_004399595.1 or WP_004401945.1 or WP_038199762.1.
- L-Homoserine [extracellular space] <=> L-Homoserine [periplasm]. L-homoserine transport via diffusion (extracellular to periplasm), encoded by WP_004399595.1 or WP_004401945.1 or WP_038199762.1.
- 3-(3-hydroxy-phenyl)propionate [extracellular space] <=> 3-(3-hydroxy-phenyl)propionate [periplasm]. 3-(3-hydroxyphenyl)propionate transport via diffusion (extracellular to periplasm), encoded by WP_004399595.1 or WP_004401945.1 or WP_038199762.1.
- H+ [extracellular space] <=> H+ [periplasm]. Proton transport via diffusion (extracellular to periplasm), encoded by WP_004399595.1 or WP_004401945.1 or WP_004409274.1 or QMG91_RS10995 or WP_038199762.1.
- Hexanoate (n-C6:0) [extracellular space] <=> Hexanoate (n-C6:0) [periplasm]. Hexanoate transport via diffusion (extracellular to periplasm), encoded by WP_004399595.1 or WP_004401945.1 or WP_038199762.1.
- Hypoxanthine [extracellular space] <=> Hypoxanthine [periplasm]. Hypoxanthine transport via diffusion (extracellular to periplasm), encoded by WP_004399595.1 or WP_004401945.1 or WP_004409274.1 or QMG91_RS10995 or WP_038199762.1.
- L-Isoleucine [extracellular space] <=> L-Isoleucine [periplasm]. L-isoleucine transport via diffusion (extracellular to periplasm), encoded by WP_004399595.1 or WP_004401945.1 or WP_004409274.1 or QMG91_RS10995 or WP_038199762.1.
- Indole [extracellular space] <=> Indole [periplasm]. Indole transport via diffusion (extracellular to periplasm), encoded by WP_004399595.1 or WP_004401945.1 or WP_038199762.1.
- Myo-Inositol [extracellular space] <=> Myo-Inositol [periplasm]. Inositol transport via diffusion (extracellular to periplasm), encoded by WP_004399595.1 or WP_004401945.1 or WP_038199762.1.
- Potassium [extracellular space] <=> Potassium [periplasm]. Potassium transport via diffusion (extracellular to periplasm), encoded by WP_004399595.1 or WP_004401945.1 or WP_004409274.1 or QMG91_RS10995 or WP_038199762.1.
- L-alanine-D-glutamate [extracellular space] <=> L-alanine-D-glutamate [periplasm]. L-alanyl-D-glutamate transport via diffusion (extracellular to periplasm), encoded by WP_004399595.1 or WP_004401945.1 or WP_038199762.1.
- L-alanine-L-glutamate [extracellular space] <=> L-alanine-L-glutamate [periplasm]. L-alanyl-L-glutamate transport via diffusion (extracellular to periplasm), encoded by WP_004399595.1 or WP_004401945.1 or WP_038199762.1.
- Lactose [extracellular space] <=> Lactose [periplasm]. Lactose transport via diffusion (extracellular to periplasm), encoded by WP_004399595.1 or WP_004401945.1 or WP_038199762.1.
- L-Leucine [extracellular space] <=> L-Leucine [periplasm]. L-leucine transport via diffusion (extracellular to periplasm), encoded by WP_004399595.1 or WP_004401945.1 or WP_004409274.1 or QMG91_RS10995 or WP_038199762.1.
- L-Lactate [extracellular space] <=> L-Lactate [periplasm]. L-lactate transport via diffusion (extracellular to periplasm), encoded by WP_004399595.1 or WP_004401945.1 or WP_038199762.1.
- L-Lysine [extracellular space] <=> L-Lysine [periplasm]. L-lysine transport via diffusion (extracellular to periplasm), encoded by WP_004399595.1 or WP_004401945.1 or WP_004409274.1 or QMG91_RS10995 or WP_038199762.1.
- D-Malate [extracellular space] <=> D-Malate [periplasm]. D-Malate transport via diffusion (extracellular to periplasm), encoded by WP_004399595.1 or WP_004401945.1 or WP_038199762.1.
- L-Malate [extracellular space] <=> L-Malate [periplasm]. Malate transport via diffusion (extracellular to periplasm), encoded by WP_004399595.1 or WP_004401945.1 or WP_038199762.1.
- D-Mannose 6-phosphate [extracellular space] <=> D-Mannose 6-phosphate [periplasm]. Mannose 6-phosphate transport via diffusion (extracellular to periplasm), encoded by WP_004399595.1 or WP_004401945.1 or WP_038199762.1.
- Melibiose [extracellular space] <=> Melibiose [periplasm]. Melibiose transport via diffusion (extracellular to periplasm), encoded by WP_004399595.1 or WP_004401945.1 or WP_038199762.1.
- Methanol [extracellular space] <=> Methanol [periplasm]. Methanol transport via diffusion (extracellular to periplasm), encoded by WP_004399595.1 or WP_004401945.1 or WP_004409274.1 or QMG91_RS10995 or WP_038199762.1.
- L-Methionine [extracellular space] <=> L-Methionine [periplasm]. L-methionine transport via diffusion (extracellular to periplasm), encoded by WP_004399595.1 or WP_004401945.1 or WP_038199762.1.
- Magnesium [extracellular space] <=> Magnesium [periplasm]. Magnesium (Mg+2) transport via diffusion (extracellular to periplasm), encoded by WP_004399595.1 or WP_004401945.1 or WP_004409274.1 or QMG91_RS10995 or WP_038199762.1.
- Minocycline [extracellular space] <=> Minocycline [periplasm]. Minocycline transport via diffusion (extracellular to periplasm), encoded by WP_004399595.1 or WP_004401945.1 or WP_038199762.1.
- Mn2+ [extracellular space] <=> Mn2+ [periplasm]. Manganese (Mn+2) transport via diffusion (extracellular to periplasm), encoded by WP_004399595.1 or WP_004401945.1 or WP_004409274.1 or QMG91_RS10995 or WP_038199762.1.
- Molybdate [extracellular space] <=> Molybdate [periplasm]. Molybdate transport via diffusion (extracellular to periplasm), encoded by WP_004399595.1 or WP_004401945.1 or WP_004409274.1 or QMG91_RS10995 or WP_038199762.1.
- Methanesulfonate [extracellular space] <=> Methanesulfonate [periplasm]. Methanesulfonate transport via diffusion (extracellular to periplasm), encoded by WP_004399595.1 or WP_004401945.1 or WP_004409274.1 or QMG91_RS10995 or WP_038199762.1.
- Nitrous oxide [extracellular space] <=> Nitrous oxide [periplasm]. Nitrious oxide transport via diffusion (extracellular to periplasm), encoded by WP_004399595.1 or WP_004401945.1 or WP_038199762.1.
- Nicotinate [extracellular space] <=> Nicotinate [periplasm]. Nicotinic acid transport via diffusion (extracellular to periplasm), encoded by WP_004399595.1 or WP_004401945.1 or WP_038199762.1.
- Sodium [extracellular space] <=> Sodium [periplasm]. Sodium transport via diffusion (extracellular to periplasm), encoded by WP_004399595.1 or WP_004401945.1 or WP_004409274.1 or QMG91_RS10995 or WP_038199762.1.
- Ammonium [extracellular space] <=> Ammonium [periplasm]. Ammonia transport via diffusion (extracellular to periplasm), encoded by WP_004399595.1 or WP_004401945.1 or WP_004409274.1 or QMG91_RS10995 or WP_038199762.1 (can also be spontaneous).
- Nickel [extracellular space] <=> Nickel [periplasm]. Nickel transport via diffusion (extracellular to periplasm), encoded by WP_004399595.1 or WP_004401945.1 or WP_004409274.1 or QMG91_RS10995 or WP_038199762.1.
- NMN [extracellular space] <=> NMN [periplasm]. NMN transport via diffusion (extracellular to periplasm), encoded by WP_004399595.1 or WP_004401945.1 or WP_038199762.1.
- Nitrite [extracellular space] <=> Nitrite [periplasm]. Nitrite transport via diffusion (extracellular to periplasm), encoded by WP_004399595.1 or WP_004401945.1 or WP_004409274.1 or QMG91_RS10995 or WP_038199762.1.
- Nitrate [extracellular space] <=> Nitrate [periplasm]. Nitrate transport via diffusion (extracellular to periplasm), encoded by WP_004399595.1 or WP_004401945.1 or WP_004409274.1 or QMG91_RS10995 or WP_038199762.1.
- Nitric oxide [extracellular space] <=> Nitric oxide [periplasm]. Nitric oxide transport via diffusion (extracellular to periplasm), encoded by WP_004399595.1 or WP_004401945.1 or WP_038199762.1.
- O2 [extracellular space] <=> O2 [periplasm]. Oxygen transport via diffusion (extracellular to periplasm), encoded by WP_004399595.1 or WP_004401945.1 or WP_038199762.1.
- Oxaloacetate [extracellular space] <=> Oxaloacetate [periplasm]. Oxaloacetate transport via diffusion extracellular to periplasm (EC 5.3.2.2), encoded by WP_004401945.1 or WP_038199762.1.
- Octanoate (n-C8:0) [extracellular space] <=> Octanoate (n-C8:0) [periplasm]. Octanoate transport via diffusion (extracellular to periplasm), encoded by WP_004399595.1 or WP_004401945.1 or WP_038199762.1.
- Ornithine [extracellular space] <=> Ornithine [periplasm]. Ornithine transport via diffusion (extracellular to periplasm), encoded by WP_004399595.1 or WP_004401945.1 or WP_038199762.1.
- Orotate [extracellular space] <=> Orotate [periplasm]. Orotate transport via diffusion (extracellular to periplasm), encoded by WP_004399595.1 or WP_004401945.1 or WP_038199762.1.
- Phenylacetaldehyde [extracellular space] <=> Phenylacetaldehyde [periplasm]. Phenethylacetaldehyde transport via diffusion (extracellular to periplasm), encoded by WP_004399595.1 or WP_004401945.1 or WP_038199762.1.
- Phosphate [extracellular space] <=> Phosphate [periplasm]. Phosphate transport via diffusion (extracellular to periplasm), encoded by WP_004399595.1 or WP_004401945.1 or WP_004409274.1 or QMG91_RS10995 or WP_038199762.1.
- Propanal [extracellular space] <=> Propanal [periplasm]. Propanal transport via diffusion (extracellular to periplasm), encoded by WP_004399595.1 or WP_004401945.1 or WP_038199762.1.
- Propionate (n-C3:0) [extracellular space] <=> Propionate (n-C3:0) [periplasm]. Propionate transport via diffusion, encoded by WP_004399595.1 or WP_004401945.1 or WP_004409274.1 or QMG91_RS10995 or WP_038199762.1.
- Phenylpropanoate [extracellular space] <=> Phenylpropanoate [periplasm]. 3-phenylpropionate transport via diffusion (extracellular to periplasm), encoded by WP_004399595.1 or WP_004401945.1 or WP_038199762.1.
- L-Prolinylglycine [extracellular space] <=> L-Prolinylglycine [periplasm]. L-Prolinylglycine transport via diffusion (extracellular to periplasm), encoded by WP_004399595.1 or WP_004401945.1 or WP_038199762.1.
- L-Proline [extracellular space] <=> L-Proline [periplasm]. L-proline transport via diffusion (extracellular to periplasm), encoded by WP_004399595.1 or WP_004401945.1 or WP_038199762.1.
- Putrescine [extracellular space] <=> Putrescine [periplasm]. Putrescine transport via diffusion (extracellular to periplasm), encoded by WP_004399595.1 or WP_004401945.1 or WP_038199762.1.
- Pyruvate [extracellular space] <=> Pyruvate [periplasm]. Pyruvate transport via diffusion (extracellular to periplasm), encoded by WP_004399595.1 or WP_004401945.1 or WP_004409274.1 or QMG91_RS10995 or WP_038199762.1.
- Quinate [extracellular space] <=> Quinate [periplasm]. Quinate transport via diffusion (extracellular to periplasm), encoded by WP_004399595.1 or WP_004401945.1 or WP_038199762.1.
- D-Ribose [extracellular space] <=> D-Ribose [periplasm]. Ribose transport via diffusion (extracellular to periplasm), encoded by WP_004399595.1 or WP_004401945.1 or WP_038199762.1.
- Salicin [extracellular space] <=> Salicin [periplasm]. Salicin transport transport via diffusion extracellular to periplasm, encoded by WP_004399595.1 or WP_004401945.1 or WP_022550574.1 or WP_038199762.1.
- L-Serine [extracellular space] <=> L-Serine [periplasm]. L-serine transport via diffusion (extracellular to periplasm), encoded by WP_004399595.1 or WP_004401945.1 or WP_038199762.1.
- Sulfite [extracellular space] <=> Sulfite [periplasm]. Sulfite transport via diffusion (extracellular to periplasm), encoded by WP_004399595.1 or WP_004401945.1 or WP_004409274.1 or QMG91_RS10995 or WP_038199762.1.
- Sulfate [extracellular space] <=> Sulfate [periplasm]. Sulfate transport via diffusion (extracellular to periplasm), encoded by WP_004399595.1 or WP_004401945.1 or WP_004409274.1 or QMG91_RS10995 or WP_038199762.1.
- Spermidine [extracellular space] <=> Spermidine [periplasm]. Spermidine transport via diffusion (extracellular to periplasm), encoded by WP_004399595.1 or WP_004401945.1 or WP_038199762.1.
- Succinate [extracellular space] <=> Succinate [periplasm]. Succinate transport via diffusion (extracellular to periplasm), encoded by WP_004399595.1 or WP_004401945.1 or WP_038199762.1.
- Sucrose [extracellular space] <=> Sucrose [periplasm]. Sucrose transport transport via diffusion (extracellular to periplasm), encoded by WP_004399595.1 or WP_004401945.1 or WP_038199762.1.
- Sucrose [periplasm] => Sucrose [cytosol]. Sucrose transport via permease, encoded by QMG91_RS24380.
- D-tartrate [extracellular space] <=> D-tartrate [periplasm]. D-tartrate transport via diffusion (extracellular to periplasm), encoded by WP_004399595.1 or WP_004401945.1 or WP_038199762.1.
- L-tartrate [extracellular space] <=> L-tartrate [periplasm]. Tartrate transport via diffusion (extracellular to periplasm), encoded by WP_004399595.1 or WP_004401945.1 or WP_038199762.1.
- Taurine [extracellular space] <=> Taurine [periplasm]. Taurine transport via diffusion (extracellular to periplasm), encoded by WP_004399595.1 or WP_004401945.1 or WP_004409274.1 or QMG91_RS10995 or WP_038199762.1.
- Thiocyanate [extracellular space] <=> Thiocyanate [periplasm]. Thiocyanate transport via diffusion (extracellular to periplasm), encoded by WP_004399595.1 or WP_004401945.1 or WP_038199762.1.
- Tetrathionate [extracellular space] <=> Tetrathionate [periplasm]. Tetrathionate transport via diffusion extracellular to periplasm, encoded by WP_004401945.1 or WP_038199762.1.
- Thymidine [extracellular space] <=> Thymidine [periplasm]. Thymidine transport via diffusion (extracellular to periplasm), encoded by WP_004399595.1 or WP_004401945.1 or WP_038199762.1.
- Thiamin [extracellular space] <=> Thiamin [periplasm]. Thiamine transport via diffusion (extracellular to periplasm), encoded by WP_004399595.1 or WP_004401945.1 or WP_038199762.1.
- L-Threonine [extracellular space] <=> L-Threonine [periplasm]. L-threonine transport via diffusion (extracellular to periplasm), encoded by WP_004399595.1 or WP_004401945.1 or WP_038199762.1.
- Trimethylamine N-oxide [extracellular space] <=> Trimethylamine N-oxide [periplasm]. Trimethylamine N-oxide transport via diffusion (extracellular to periplasm), encoded by WP_004399595.1 or WP_004401945.1 or WP_038199762.1.
- Trimethylamine [extracellular space] <=> Trimethylamine [periplasm]. Trimethylamine transport via diffusion (extracellular to periplasm), encoded by WP_004399595.1 or WP_004401945.1 or WP_038199762.1.
- Trehalose [extracellular space] <=> Trehalose [periplasm]. Trehalose transport via diffusion (extracellular to periplasm), encoded by WP_004399595.1 or WP_004401945.1 or WP_038199762.1.
- L-Tryptophan [extracellular space] <=> L-Tryptophan [periplasm]. L-tryptophan transport via diffusion (extracellular to periplasm), encoded by WP_004399595.1 or WP_004401945.1 or WP_038199762.1.
- Thiosulfate [extracellular space] <=> Thiosulfate [periplasm]. Thiosulfate transport via diffusion (extracellular to periplasm), encoded by WP_004399595.1 or WP_004401945.1 or WP_004409274.1 or QMG91_RS10995 or WP_038199762.1.
- Tetracycline [extracellular space] <=> Tetracycline [periplasm]. Tetracycline transport via diffusion (extracellular to periplasm), encoded by WP_004399595.1 or WP_004401945.1 or WP_038199762.1.
- L-Tyrosine [extracellular space] <=> L-Tyrosine [periplasm]. L-tyrosine transport via diffusion (extracellular to periplasm), encoded by WP_004399595.1 or WP_004401945.1 or WP_038199762.1.
- UDPgalactose [extracellular space] <=> UDPgalactose [periplasm]. UDPgalactose transport via diffusion (extracellular to periplasm), encoded by WP_004399595.1 or WP_004401945.1 or WP_038199762.1.
- UMP [extracellular space] <=> UMP [periplasm]. UMP transport via diffusion (extracellular to periplasm), encoded by WP_004399595.1 or WP_004401945.1 or WP_038199762.1.
- Urea [extracellular space] <=> Urea [periplasm]. Urea transport via diffusion (extracellular to periplasm), encoded by WP_004399595.1 or WP_004401945.1 or WP_038199762.1.
- L-Valine [extracellular space] <=> L-Valine [periplasm]. L-valine transport via diffusion (extracellular to periplasm), encoded by WP_004399595.1 or WP_004401945.1 or WP_004409274.1 or QMG91_RS10995 or WP_038199762.1.
- Xanthine [extracellular space] <=> Xanthine [periplasm]. Xanthine transport via diffusion (extracellular to periplasm), encoded by WP_004399595.1 or WP_004401945.1 or WP_038199762.1.
- Xanthosine [extracellular space] <=> Xanthosine [periplasm]. Xanthosine transport via diffusion (extracellular to periplasm), encoded by WP_004399595.1 or WP_004401945.1 or WP_038199762.1.
- D-Xylose [extracellular space] <=> D-Xylose [periplasm]. D-xylose transport via diffusion (extracellular to periplasm), encoded by WP_004399595.1 or WP_004401945.1 or WP_038199762.1.
- L-Xylulose [extracellular space] <=> L-Xylulose [periplasm]. L-xylulose transport via diffusion (extracellular to periplasm), encoded by WP_004399595.1 or WP_004401945.1 or WP_038199762.1.
- Zinc [extracellular space] <=> Zinc [periplasm]. Zinc (Zn+2) transport via diffusion (extracellular to periplasm), encoded by WP_004399595.1 or WP_004401945.1 or WP_004409274.1 or QMG91_RS10995 or WP_038199762.1.